Organism: Pseudorhodobacter turbinis. Proteins placed by automatic annotation (unreviewed entries).

Sub-pathway: xanthine from guanine
Step 1 of 1: guanine deaminase (EC 3.5.4.3). Genes: guaD (EOK75_08870, A0A4P8EG42)
  guanine + H2O + H(+) = xanthine + NH4(+) [RHEA:14665]

Pathway: guanine degradation (purine metabolism) in Pseudorhodobacter turbinis.
